Organism: Tepidibacter 8C15b, genome GCF_934924865.1 (Clostridia); 12 of 21 orthologous groups of one pathway present.

- TufA, Translation elongation factor EF-Tu, a GTPase (COG0050): M2214_RS16590 (WP_248481116.1, 397 aa)
- Pth, Peptidyl-tRNA hydrolase (COG0193; EC 3.1.1.29): M2214_RS15955 (WP_248481031.1, 186 aa)
  an N-acyl-L-alpha-aminoacyl-tRNA + H2O = an N-acyl-L-amino acid + a tRNA + H(+)
- PrfA, Protein chain release factor RF1 (COG0216): M2214_RS15445 (WP_248480738.1, 356 aa)
- Efp, Translation elongation factor P (EF-P)/translation initiation factor 5A (eIF-5A) (COG0231): M2214_RS05650 (WP_248483661.1, 185 aa)
- Tsf, Translation elongation factor EF-Ts (COG0264): M2214_RS10465 (WP_248477361.1, 304 aa)
- InfC, Translation initiation factor IF-3 (COG0290): M2214_RS02985 (WP_248484740.1, 176 aa)
- InfA, Translation initiation factor IF-1 (COG0361): M2214_RS16460 (WP_099191178.1, 72 aa)
- FusA, Translation elongation factor EF-G, a GTPase (COG0480): M2214_RS04375 (WP_248483186.1, 650 aa), M2214_RS16595 (WP_248481117.1, 688 aa), M2214_RS16780 (WP_248481147.1, 661 aa)
- InfB, Translation initiation factor IF-2, a GTPase (COG0532): M2214_RS10395 (WP_248477263.1, 643 aa)
- PrfB, Protein chain release factor PrfB (COG1186): M2214_RS00825 (WP_248481732.1, 367 aa)
- SelB, Selenocysteine-specific translation elongation factor SelB (COG3276): M2214_RS11290 (WP_248478043.1, 626 aa)
- PrfC, Peptide chain release factor RF-3 (COG4108): M2214_RS06285 (WP_248483890.1, 533 aa)
Not found in this genome: SUI1 (COG0023), SUI2 (COG1093), GCD2 (COG1184), eRF1 (COG1503), GCD7 (COG1601), TIF6 (COG1976), EFB1 (COG2092), TEF1 (COG5256), GCD11 (COG5257)

Pathway or system: Translation factors.
